O-glycan degradation in Yersinia pseudotuberculosis IP 31758
Subsystem of AGORA2 Yersinia pseudotuberculosis IP 31758, a genome-scale metabolic model of Yersinia pseudotuberculosis IP 31758, version 2.01. It holds 6 reactions and 7 genes.

1. L-fuconate hydro-lyase
   L-Fuconate → 2-Dehydro-3-deoxy-L-fuconate + H2O  (cytosol)
   Genes: EL213_RS12070 or YPSIP31758_RS13360

2. GD1b synthase
   CMP-N-acetyl-beta-neuraminate(2-) + ganglioside GM1 ⇌ CMP + GD1b + H+  (cytosol)
   Genes: YPSIP31758_RS16900 or ispA

3. GD2 synthase
   N-Acetyl-D-galactosaminyl-1,4-beta-N-acetylneuraminyl-2,3-alpha-D- galactosyl-1,4-beta-D-glucosylceramide + CMP-N-acetyl-beta-neuraminate(2-) ⇌ CMP + GD2 + H+  (cytosol)
   Genes: ispA or YPSIP31758_RS16900

4. GQ1 synthase
   CMP-N-acetyl-beta-neuraminate(2-) + GT1a ⇌ CMP + GQ1 + H+  (cytosol)
   Genes: YPSIP31758_RS16900 or ispA

5. GT1b synthase
   CMP-N-acetyl-beta-neuraminate(2-) + N-acetylneuraminosyl-D-galactosyl-N-acetyl-D-galactosaminyl-(N-acetylneuraminosyl)-D-galactosyl-D-glucosylceramide dianion ⇌ CMP + GT1b + H+  (cytosol)
   Genes: YPSIP31758_RS16900 or ispA

6. Sialidase, Cytosol (Neu2)
   GT1b + H2O → N-acetylneuraminate + GD1b  (cytosol)
   Genes: YPSIP31758_RS16295 or WP_012104454.1 or YPSIP31758_RS04015

Genes: EL213_RS12070, YPSIP31758_RS13360, YPSIP31758_RS16900, ispA, YPSIP31758_RS16295, WP_012104454.1, YPSIP31758_RS04015